D-tagatose 6-phosphate degradation in Vagococcus carniphilus

Class: Carbohydrate metabolism. Proteins placed by automatic annotation (unreviewed entries).

Sub-pathway: D-glyceraldehyde 3-phosphate and glycerone phosphate from D-tagatose 6-phosphate
Step 1 of 2: tagatose-6-phosphate kinase (EC 2.7.1.144). Genes: CBF28_07420 (A0A430B3W5)
  D-tagatofuranose 6-phosphate + ATP = D-tagatofuranose 1,6-bisphosphate + ADP + H(+) [RHEA:12420]
